Reactions with no subsystem in Oscillibacter sp. CAG:241 & CIM:MAG 164 1 (metagenomic species pangenome msp_0352) (part 3 of 3)
Subsystem of Gut microbiome atlas model msp_0352, a genome-scale metabolic model of Oscillibacter sp. CAG:241 & CIM:MAG 164 1 (metagenomic species pangenome msp_0352). It holds 468 reactions.

reaction | equation | compartment | EC | gene rule | PMID
rxn06285 | S-Adenosyl-L-methionine + DNA adenine => S-Adenosyl-homocysteine + H+ + DNA 6-methylaminopurine | cytosol | 2.1.1.72 | - | -
tRNA-uridine uracilmutase | tRNA uridine => tRNA pseudouridine | cytosol | 5.4.99.12 | - | -
alpha-L-fucoside fucohydrolase | H2O + alpha-L-Fucoside => Alcohol + L-Fucose | cytosol | 3.2.1.51 | - | -
(3R)-3-Hydroxyacyl-CoA hydro-lyase | (R)-3-Hydroxyacyl-CoA <=> H2O + cis-2,3-Dehydroacyl-CoA | cytosol | 4.2.1.17 | - | -
rxn06394 | H2O + GM3 => Neu5Ac + LacCer | cytosol | 3.2.1.18 | - | -
tRNA-guanine:queuine tRNA-ribosyltransferase | Base Q + tRNA guanine => H+ + Guanine + tRNA queuine | cytosol | 2.4.2.29 | - | -
(S)-2-haloacid halidohydrolase | H2O + (S)-2-Haloacid <=> 2 H+ + Halide + (R)-2-Hydroxyacid | cytosol | 3.8.1.2, 3.8.1.10 | - | -
NADH:protein-disulfide oxidoreductase | NAD + Protein dithiol => NADH + H+ + Protein disulfide | cytosol | 1.8.1.8 | - | -
NADPH:protein-disulfide oxidoreductase | NADP + Protein dithiol <=> NADPH + H+ + Protein disulfide | cytosol | 1.8.1.8 | - | -
UDPglucose:poly(glycerol-phosphate) alpha-D-glucosyltransferase | UDP-glucose + (Glycerophosphate)n <=> UDP + alpha-D-Glucosylpoly(glycerol phosphate) | cytosol | 2.4.1.52 | - | -
S-(2-Hydroxyacyl)glutathione hydrolase | H2O + S-(2-Hydroxyacyl)glutathione => GSH + 2-Hydroxy carboxylate | cytosol | 3.1.2.6 | - | -
arsenate reductase | 2 GSH + 2 H+ + Arsenate <=> H2O + Oxidized glutathione + Arsenite | cytosol | 1.20.4.1 | - | -
Aminoacyl-tRNA aminoacylhydrolase | H2O + N-Substituted aminoacyl-tRNA => H+ + tRNA + N-Substituted amino acid | cytosol | 3.1.1.29 | - | -
2'-Deoxyribonucleoside triphosphate:oxydized-thioredoxin | Ribonucleoside triphosphate + trdrd => H2O + 2'-Deoxyribonucleoside triphosphate + trdox | cytosol | 1.17.4.2 | - | -
Biotin:apo-[acetyl-CoA:carbondioxide ligase (ADP-forming)] ligase | ATP + H+ + BIOT + Apo-[acetyl-CoA carboxylase] => PPi + AMP + Holo-[acetyl-CoA carboxylase] | cytosol | 6.3.4.15 | - | -
rxn06760 | H2O + GD1a => Neu5Ac + GM1 | cytosol | 3.2.1.18 | - | -
D-Galactosyl-N-acetyl-D-galactosaminyl-(N-acetylneuraminyl)-D- | H2O + GM1 => Galactose + GM2 | cytosol | 3.2.1.23 | - | -
rxn06752 | H2O + GM2 => Neu5Ac + GA2 | cytosol | 3.2.1.18 | - | -
Formate acetyltransferase-glycine | S-Adenosyl-L-methionine + Dihydroflavodoxin + [Formate C-acetyltransferase]-glycine <=> L-Methionine + 5'-Deoxyadenosine + Flavodoxin semiquinone + [Formate C-acetyltransferase]-glycin-2-yl radical | cytosol | 1.97.1.4 | - | -
Cyanoglycoside glucohydrolase | H2O + Cyanoglycoside => D-Glucose + Cyanohydrin | cytosol | 3.2.1.21 | - | -
rxn06889 | cis-3-Chloro-2-propene-1-ol => 2 H+ + cis-3-Chloroallyl aldehyde | cytosol | 1.1.1.1 | - | -
Formyl-L-methionyl peptide amidohydrolase | H2O + Formyl-L-methionyl peptide <=> Formate + H+ + Methionyl peptide | cytosol | 3.5.1.88 | - | -
rubredoxin:superoxide oxidoreductase | 2 H+ + O2- + Reduced rubredoxin <=> H2O2 + Oxidized rubredoxin | cytosol | 1.15.1.2 | - | -
rxn07056 | H2O + Amide => NH3 + Carboxylic acid | cytosol | 3.5.1.1, 3.5.1.2, 3.5.1.3, 3.5.1.4, 3.5.1.5, 3.5.1.6, 3.5.1.12, 3.5.1.19, 3.5.1.20, 3.5.1.29, 3.5.1.30, 3.5.1.35, 3.5.1.38, 3.5.1.42, 3.5.1.43, 3.5.1.44 | - | -
rxn07059 | NH3 + Amide => H2O + H+ + Amidines | cytosol | 3.5.3.5, 3.5.3.6, 3.5.3.9, 3.5.3.12, 3.5.3.13 | - | -
3-oxoacyl-[acyl-carrier-protein] reductase (n-C12:1) | NADPH + H+ + 3-oxo-cis-dodec-5-enoyl-[acyl-carrier protein] => NADP + (R)-3-hydroxy-cis-dodec-5-enoyl-[acyl-carrier protein] | cytosol | 1.1.1.100 | - | -
3-oxoacyl-[acyl-carrier-protein] reductase (n-C14:1) | NADPH + H+ + 3-oxo-cis-myristol-7-eoyl-[acyl-carrier protein] => NADP + (R)-3-hydroxy-cis-myristol-7-eoyl-[acyl-carrier protein] | cytosol | 1.1.1.100 | - | -
3-oxoacyl-[acyl-carrier-protein] reductase (n-C16:1) | NADPH + H+ + 3-oxo-cis-palm-9-eoyl-[acyl-carrier protein] => NADP + (R)-3-hydroxy-cis-palm-9-eoyl-[acyl-carrier protein] | cytosol | 1.1.1.100 | - | -
3-oxoacyl-[acyl-carrier-protein] reductase (n-C18:0) | NADPH + H+ + 3-Oxooctadecanoyl-[acyl-carrier protein] => NADP + R-3-Hydroxyoctadecanoyl-acyl-carrierprotein- | cytosol | 1.1.1.100 | - | -
3-oxoacyl-[acyl-carrier-protein] reductase (n-C18:1) | NADPH + H+ + 3-oxo-cis-vacc-11-enoyl-[acyl-carrier protein] => NADP + (R)-3-hydroxy-cis-vacc-11-enoyl-[acyl-carrier protein] | cytosol | 1.1.1.100 | - | -
3-oxoacyl-[acyl-carrier-protein] reductase (n-C4:0) | NADPH + H+ + Acetoacetyl-ACP => NADP + (R)-3-Hydroxyacyl-[acyl-carrier protein] | cytosol | 1.1.1.100 | - | -
fatty-acid-CoA ligase (decanoate transport via vectoral Co-A coupling) | ATP + CoA + H+ + Decanoate => PPi + AMP + Decanoyl-CoA | cytosol | 6.2.1.3 | - | -
fatty-acid-CoA ligase (hexanoate transport via vectoral Co-A coupling) | ATP + CoA + H+ + Hexanoate => PPi + AMP + Hexanoyl-CoA | cytosol | 6.2.1.3 | - | -
fatty-acid-CoA ligase (octanoate transport via vectoral Co-A coupling) | ATP + CoA + H+ + octanoate => PPi + AMP + Octanoyl-CoA | cytosol | 6.2.1.3 | - | -
Glycerophosphodiester phosphodiesterase (Glycerophosphoserine) | H2O + Glycerophosphoserine => L-Serine + Glycerol-3-phosphate | cytosol | 3.1.4.46 | - | -
3-ketoacyl-CoA thiolase | CoA + 3-Oxostearoyl-CoA => Acetyl-CoA + Palmitoyl-CoA | cytosol | 2.3.1.16 | - | -
L-Lactate dehydrogenase (ubiquinone) | L-Lactate + Ubiquinone-8 => Pyruvate + Ubiquinol-8 | cytosol | 1.1.2.3 | - | -
L-Lactate dehydrogenase (menaquinone) | L-Lactate + Menaquinone 8 => Pyruvate + Menaquinol 8 | cytosol | 1.1.2.3 | - | -
Lysophospholipase L1 (2-acylglycerophosphoethanolamine, n-C12:0) (periplasm) | H2O + 1-Acyl-sn-glycero-3-phosphoethanolamine dodecanoyl => H+ + Glycerophosphoethanolamine + ddca | cytosol | 3.1.1.5 | - | -
Lysophospholipase L1 (2-acylglycerophosphoethanolamine, n-C14:0) (periplasm) | H2O + 1-Acyl-sn-glycero-3-phosphoethanolamine tetradecanoyl => H+ + Glycerophosphoethanolamine + Myristic acid | cytosol | 3.1.1.5 | - | -
Lysophospholipase L1 (2-acylglycerophosphoethanolamine, n-C14:1) (periplasm) | H2O + 1-Acyl-sn-glycero-3-phosphoethanolamine tetradec-7-enoyl => H+ + Glycerophosphoethanolamine + tetradecenoate | cytosol | 3.1.1.5 | - | -
Lysophospholipase L1 (2-acylglycerophosphoethanolamine, n-C16:0) (periplasm) | H2O + 1-Acyl-sn-glycero-3-phosphoethanolamine hexadecanoyl => H+ + Palmitate + Glycerophosphoethanolamine | cytosol | 3.1.1.5 | - | -
Lysophospholipase L1 (2-acylglycerophosphoethanolamine, n-C16:1) (periplasm) | H2O + 1-Acyl-sn-glycero-3-phosphoethanolamine hexadec-9-enoyl => H+ + Glycerophosphoethanolamine + hexadecenoate | cytosol | 3.1.1.5 | - | -
Lysophospholipase L1 (2-acylglycerophosphoethanolamine, n-C18:0) (periplasm) | H2O + H+ + L-2-Lysophosphatidylethanolamine => Glycerophosphoethanolamine + ocdca | cytosol | 3.1.1.5 | - | -
Lysophospholipase L1 (2-acylglycerophosphoethanolamine, n-C18:1) (periplasm) | H2O + L-2-Lysophosphatidylethanolamine => H+ + Glycerophosphoethanolamine + octadecenoate | cytosol | 3.1.1.5 | - | -
Lysophospholipase L1 (2-acylglycerophosphoglycerol, n-C12:0) (periplasm) | H2O + 1-Acyl-sn-glycero-3-phosphoglycerol dodecanoyl => H+ + ddca + Glycerophosphoglycerol | cytosol | 3.1.1.5 | - | -
Glycerophosphodiester phosphodiesterase (Glycerophosphoglycerol) | H2O + Glycerophosphoglycerol => Glycerol-3-phosphate + Glycerol | cytosol | 3.1.4.46 | - | -
Lysophospholipase L1 (2-acylglycerophosphoglycerol, n-C14:0) (periplasm) | H2O + 1-Acyl-sn-glycero-3-phosphoglycerol tetradecanoyl => H+ + Glycerophosphoglycerol + Myristic acid | cytosol | 3.1.1.5 | - | -
Lysophospholipase L1 (2-acylglycerophosphoglycerol, n-C14:1) (periplasm) | H2O + 1-Acyl-sn-glycero-3-phosphoglycerol tetradec-7-enoyl => H+ + Glycerophosphoglycerol + tetradecenoate | cytosol | 3.1.1.5 | - | -
Lysophospholipase L1 (2-acylglycerophosphoglycerol, n-C16:0) (periplasm) | H2O + 1-Acyl-sn-glycero-3-phosphoglycerol hexadecanoyl => H+ + Palmitate + Glycerophosphoglycerol | cytosol | 3.1.1.5 | - | -
Lysophospholipase L1 (2-acylglycerophosphoglycerol, n-C16:1) (periplasm) | H2O + 1-Acyl-sn-glycero-3-phosphoglycerol hexadec-9-enoyl => H+ + Glycerophosphoglycerol + hexadecenoate | cytosol | 3.1.1.5 | - | -
Lysophospholipase L1 (2-acylglycerophosphoglycerol, n-C18:0) (periplasm) | H2O + 1-Acyl-sn-glycero-3-phosphoglycerol octadecanoyl => H+ + ocdca + Glycerophosphoglycerol | cytosol | 3.1.1.5 | - | -
Lysophospholipase L1 (2-acylglycerophosphoglycerol, n-C18:1) (periplasm) | H2O + 1-Acyl-sn-glycero-3-phosphoglycerol octadec-11-enoyl => H+ + Glycerophosphoglycerol + octadecenoate | cytosol | 3.1.1.5 | - | -
Lysophospholipase L2 (2-acylglycerophosphotidate, n-C12:0) | H2O + 2-dodecanoyl-sn-glycerol 3-phosphate => H+ + Glycerol-3-phosphate + ddca | cytosol | 3.1.1.5 | - | -
Lysophospholipase L2 (2-acylglycerophosphotidate, n-C14:0) | H2O + 2-tetradecanoyl-sn-glycerol 3-phosphate => H+ + Glycerol-3-phosphate + Myristic acid | cytosol | 3.1.1.5 | - | -
Lysophospholipase L2 (2-acylglycerophosphotidate, n-C14:1) | H2O + 2-tetradec-7-enoyl-sn-glycerol 3-phosphate => H+ + Glycerol-3-phosphate + tetradecenoate | cytosol | 3.1.1.5 | - | -
Lysophospholipase L2 (2-acylglycerophosphotidate, n-C16:0) | H2O + 2-hexadecanoyl-sn-glycerol 3-phosphate => H+ + Glycerol-3-phosphate + Palmitate | cytosol | 3.1.1.5 | - | -
Lysophospholipase L2 (2-acylglycerophosphotidate, n-C16:1) | H2O + 2-hexadec-9-enoyl-sn-glycerol 3-phosphate => H+ + Glycerol-3-phosphate + hexadecenoate | cytosol | 3.1.1.5 | - | -
Lysophospholipase L2 (2-acylglycerophosphotidate, n-C18:0) | H2O + 2-octadecanoyl-sn-glycerol 3-phosphate => H+ + Glycerol-3-phosphate + ocdca | cytosol | 3.1.1.5 | - | -
Lysophospholipase L2 (2-acylglycerophosphotidate, n-C18:1) | H2O + 2-octadec-11-enoyl-sn-glycerol 3-phosphate => H+ + Glycerol-3-phosphate + octadecenoate | cytosol | 3.1.1.5 | - | -
Lysophospholipase L2 (2-acylglycerophosphoethanolamine, n-C12:0) | H2O + 2-Acyl-sn-glycero-3-phosphoethanolamine dodecanoyl => H+ + Glycerophosphoethanolamine + ddca | cytosol | 3.1.1.5 | - | -
Lysophospholipase L2 (2-acylglycerophosphoethanolamine, n-C14:0) | H2O + 2-Acyl-sn-glycero-3-phosphoethanolamine tetradecanoyl => H+ + Glycerophosphoethanolamine + Myristic acid | cytosol | 3.1.1.5 | - | -
Lysophospholipase L2 (2-acylglycerophosphoethanolamine, n-C14:1) | H2O + 2-Acyl-sn-glycero-3-phosphoethanolamine tetradec-7-enoyl => H+ + Glycerophosphoethanolamine + tetradecenoate | cytosol | 3.1.1.5 | - | -
Lysophospholipase L2 (2-acylglycerophosphoethanolamine, n-C16:0) | H2O + 2-Acyl-sn-glycero-3-phosphoethanolamine (n-C16:0) => H+ + Palmitate + Glycerophosphoethanolamine | cytosol | 3.1.1.5 | - | -
Lysophospholipase L2 (2-acylglycerophosphoethanolamine, n-C16:1) | H2O + 2-Acyl-sn-glycero-3-phosphoethanolamine hexadec-9-enoyl => H+ + Glycerophosphoethanolamine + hexadecenoate | cytosol | 3.1.1.5 | - | -
Lysophospholipase L2 (2-acylglycerophosphoethanolamine, n-C18:0) | H2O + 2-Acyl-sn-glycero-3-phosphoethanolamine (n-C18:0) => H+ + Glycerophosphoethanolamine + ocdca | cytosol | 3.1.1.5 | - | -
Lysophospholipase L2 (2-acylglycerophosphoethanolamine, n-C18:1) | H2O + 2-Acyl-sn-glycero-3-phosphoethanolamine octadec-11-enoyl => H+ + Glycerophosphoethanolamine + octadecenoate | cytosol | 3.1.1.5 | - | -
Lysophospholipase L2 (2-acylglycerophosphoglycerol, n-C12:0) | H2O + 2-Acyl-sn-glycero-3-phosphoglycerol dodecanoyl => H+ + ddca + Glycerophosphoglycerol | cytosol | 3.1.1.5 | - | -
Lysophospholipase L2 (2-acylglycerophosphoglycerol, n-C14:0) | H2O + 2-Acyl-sn-glycero-3-phosphoglycerol tetradecanoyl => H+ + Glycerophosphoglycerol + Myristic acid | cytosol | 3.1.1.5 | - | -
Lysophospholipase L2 (2-acylglycerophosphoglycerol, n-C14:1) | H2O + 2-Acyl-sn-glycero-3-phosphoglycerol tetradec-7-enoyl => H+ + Glycerophosphoglycerol + tetradecenoate | cytosol | 3.1.1.5 | - | -
Lysophospholipase L2 (2-acylglycerophosphoglycerol, n-C16:0) | H2O + 2-Acyl-sn-glycero-3-phosphoglycerol hexadecanoyl => H+ + Palmitate + Glycerophosphoglycerol | cytosol | 3.1.1.5 | - | -
Lysophospholipase L2 (2-acylglycerophosphoglycerol, n-C16:1) | H2O + 2-Acyl-sn-glycero-3-phosphoglycerol hexadec-9-enoyl => H+ + Glycerophosphoglycerol + hexadecenoate | cytosol | 3.1.1.5 | - | -
Lysophospholipase L2 (2-acylglycerophosphoglycerol, n-C18:0) | H2O + 2-Acyl-sn-glycero-3-phosphoglycerol octadecanoyl => H+ + ocdca + Glycerophosphoglycerol | cytosol | 3.1.1.5 | - | -
Lysophospholipase L2 (2-acylglycerophosphoglycerol, n-C18:1) | H2O + 2-Acyl-sn-glycero-3-phosphoglycerol octadec-11-enoyl => H+ + Glycerophosphoglycerol + octadecenoate | cytosol | 3.1.1.5 | - | -
Lysyl-tRNA synthetase | ATP + L-Lysine + H+ + tRNA(Lys) => PPi + AMP + L-Lysine-tRNA (Lys) | cytosol | 6.1.1.6 | - | -
murein L,D-carboxypeptidase (murein5px4p) (periplasm) | H2O + two disacharide linked murein units, pentapeptide crosslinked tetrapeptide (A2pm->D-ala) (middle of chain) <=> Ala-Ala + two disacharide linked murein units, tripeptide crosslinked tetrapeptide (A2pm->D-ala) (middle of chain) | cytosol | 3.4.17.13 | - | -
murein L,D-carboxypeptidase (murein5p5p) (periplasm) | H2O + two linked disacharide pentapeptide murein units (uncrosslinked, middle of chain) <=> Ala-Ala + two linked disacharide pentapeptide and tripeptide murein units (uncrosslinked, middle of chain) | cytosol | 3.4.17.13 | - | -
murein L,D-carboxypeptidase (murein5px3p) (periplasm) | H2O + two disacharide linked murein units, pentapeptide corsslinked tripeptide (A2pm->A2pm) (middle of chain) <=> Ala-Ala + two disacharide linked murein units, tripeptide crosslinked tripeptide (A2pm->A2pm) (middle of chain) | cytosol | 3.4.17.13 | - | -
5'-nucleotidase (dIMP) | H2O + dIMP => Phosphate + H+ + Deoxyinosine | cytosol | 3.1.3.5 | - | -
nucleoside-triphosphatase (dITP) | H2O + dITP => Phosphate + H+ + dIDP | cytosol | 3.6.1.15 | - | -
nucleoside-triphosphatase (XTP) | H2O + XTP => Phosphate + H+ + XDP | cytosol | 3.6.1.15 | - | -
UDP-N-acetyl-D-glucosamine pyrophosphohydrolase (periplasm) | H2O + UDP-N-acetylglucosamine => UMP + N-Acetyl-D-glucosamine1-phosphate | cytosol | 3.6.1.45 | - | -
UDPgalactose pyrophosphohydrolase | H2O + UDP-galactose => UMP + D-Galactose 1-phosphate | cytosol | 3.6.1.45 | - | -
UDP-D-glucuronate pyrophosphohydrolase (periplasm) | H2O + UDPglucuronate => UMP + D-Glucuronate 1-phosphate | cytosol | 3.6.1.45 | - | -
L-sorbitol dehydrogenase (L-sorbose-producing) | NADH + H+ + L-Sorbose => NAD + D-Gulitol | cytosol | 1.1.1.14 | - | -
1,4-alpha-glucan branching enzyme | Amylose <=> Glycogen | cytosol | 2.4.1.18 | - | -
cpd00155 phosphorylase | Phosphate + H+ + Glycogen <=> Glucose-1-phosphate + glycogen(n-1) | cytosol | 2.4.1.1 | - | -
glycogen phosphorylase | Phosphate + H+ + branching glycogen <=> Glucose-1-phosphate + glycogen(n-1)branch | cytosol | 2.4.1.1 | - | -
glycogen synthase (ADPGlc) | ADPglucose + glycogen(n-1) <=> ADP + Glycogen | cytosol | 2.4.1.21 | - | -
1,4-alpha-glucan branching enzyme (glycogen -> bglycogen) | Glycogen <=> branching glycogen | cytosol | 2.4.1.18 | - | -
glycogen synthase (UDPGlc) | UDP-glucose + glycogen(n-1) <=> UDP + Glycogen | cytosol | 2.4.1.11 | - | -
glutamate-5-semialdehyde dehydrogenase | NADH + L-Glutamyl 5-phosphate <=> NAD + Phosphate + L-Glutamate5-semialdehyde | cytosol | 1.2.1.41 | - | -
fatty-acid--CoA ligase (n-C26:0), peroxisomal | ATP + CoA + H+ + hexacosanoate => PPi + AMP + Hexacosanoyl-CoA | cytosol | 6.2.1.3 | - | -
fatty-acid--CoA ligase (n-C24:0), peroxisomal | ATP + CoA + H+ + tetracosanoate => PPi + AMP + Lignoceroyl-CoA | cytosol | 6.2.1.3 | - | -
fatty-acid--CoA ligase (octadecynoate) | ATP + CoA + H+ + octadecynoate => PPi + AMP + Octadecynoyl-CoA | cytosol | 6.2.1.3 | - | -
3-hydroxyacyl-CoA dehydratase (3-hydroxyhexacosyl-CoA), peroxisomal | H2O + trans-Hexacos-2-enoyl-CoA <=> (S)-3-Hydroxyhexacosyl-CoA | cytosol | 4.2.1.17 | - | -
acetyl-CoA acyltransferase (tetracosanoyl-CoA), peroxisomal | CoA + 3-Oxohexacosyl-CoA => Acetyl-CoA + Lignoceroyl-CoA | cytosol | 2.3.1.16 | - | -
nucleoside-triphosphatase (dGTP) | H2O + dGTP => Phosphate + H+ + dGDP | cytosol | 3.6.1.15 | - | -
4-amino-5-hydroxymethyl-2-methylpyrimidine synthetase | AIR => Phosphate + Glycolaldehyde + Toxopyrimidine | cytosol | - | - | -
alpha-amylase | Starch <=> Dextrin | cytosol | 3.2.1.1 | - | -
alpha-N-arabinofuranosidase | 2 H2O + Arabinan <=> 3 L-Arabinose | cytosol | 3.2.1.55 | - | -
xylan 1,4-beta-xylosidase | H2O + 1,4-beta-D-Xylan <=> Xylose | cytosol | 3.2.1.37 | - | -
fatty-acid--CoA ligase (Iso-C16:1) | ATP + CoA + Fatty acid (Iso-C16:1) => PPi + AMP + Iso-C16:1 CoA | cytosol | 6.2.1.3 | - | -
fatty-acid--CoA ligase (anteiso-C17:1) | ATP + CoA + Fatty acid (Anteiso-C17:1) => PPi + AMP + Anteiso-C17:1 CoA | cytosol | 6.2.1.3 | - | -
fatty-acid--CoA ligase (Iso-C17:1) | ATP + CoA + Fatty acid (Iso-C17:1) => PPi + AMP + Iso-C17:1 CoA | cytosol | 6.2.1.3 | - | -
dCMP deaminase (CMP) | H2O + CMP + H+ => NH3 + UMP | cytosol | 3.5.4.12 | - | -
NAD kinase (GTP) | NAD + GTP => NADP + GDP | cytosol | 2.7.1.23 | - | -
NAD kinase (dGTP) | NAD + dGTP => NADP + dGDP | cytosol | 2.7.1.23 | - | -
NAD kinase (dTTP) | NAD + TTP => NADP + dTDP | cytosol | 2.7.1.23 | - | -
Phosphatidylglycerol phosphate phosphatase (Ecoli) | H2O + Phosphatidylglycerophosphate => Phosphate + H+ + Phospatidylglycerol (Ecoli) | cytosol | 3.1.3.27 | - | -
CDP-glycerol:poly(glycerophosphate) glycerophosphotransferase | 45 CDPglycerol + N-Acetyl-beta-D-mannosaminyl-1,4-N-acetyl-D- glucosaminyldiphosphoundecaprenol => 45 CMP + Prenol-45n teichoic acid | cytosol | 2.7.8.12 | - | -
Poly(glycerol-phosphate) alpha-glucosyltransferase | 45 UDP-glucose + Prenol-45n teichoic acid => 45 UDP + Prenol-45n teichoic acid-glucose substituted | cytosol | 2.4.1.52 | - | -
isoheptadecanoyl-phosphatidylserine decarboxylase | CO2 + Diisoheptadecanoylphosphatidylethanolamine => 2 H+ + Diisoheptadecanoylphosphatidylserine | cytosol | 4.1.1.65 | - | -
anteisoheptadecanoyl-phosphatidylserine decarboxylase | CO2 + Dianteisoheptadecanoylphosphatidylethanolamine => 2 H+ + Dianteisoheptadecanoylphosphatidylserine | cytosol | 4.1.1.65 | - | -
isotetradecanoyl-phosphatidylserine decarboxylase | CO2 + Diisotetradecanoylphosphatidylethanolamine => 2 H+ + Diisotetradecanoylphosphatidylserine | cytosol | 4.1.1.65 | - | -
isopentadecanoyl-phosphatidylserine decarboxylase | CO2 + Diisopentadecanoylphosphatidylethanolamine => 2 H+ + Diisopentadecanoylphosphatidylserine | cytosol | 4.1.1.65 | - | -
anteisopentadecanoyl-phosphatidylserine decarboxylase | CO2 + Dianteisopentadecanoylphosphatidylethanolamine => 2 H+ + Dianteisopentadecanoylphosphatidylserine | cytosol | 4.1.1.65 | - | -
isohexadecanoyl-phosphatidylserine decarboxylase | CO2 + Diisohexadecanoylphosphatidylethanolamine => 2 H+ + Diisohexadecanoylphosphatidylserine | cytosol | 4.1.1.65 | - | -
palmitoyl-lipoteichoic acid synthesis (n=24), linked, unsubstituted | 24 CDPglycerol + Diglucosyl-1,2 dipalmitoylglycerol => 24 CMP + Palmitoyllipoteichoic acid (n=24), linked, unsubstituted | cytosol | 2.7.8.12 | - | -
palmitoyl-lipoteichoic acid synthesis (n=24), linked, glucose substituted | 24 UDP-glucose + Palmitoyllipoteichoic acid (n=24), linked, unsubstituted => 24 UDP + Palmitoyllipoteichoic acid (n=24), linked, glucose substituted | cytosol | 2.4.1.52 | - | -
myristoyl-lipoteichoic acid synthesis (n=24), linked, unsubstituted | 24 CDPglycerol + Diglucosyl-1,2 dimyristoylglycerol => 24 CMP + Myristoyllipoteichoic acid (n=24), linked, unsubstituted | cytosol | 2.7.8.12 | - | -
myristoyl-lipoteichoic acid synthesis (n=24), linked, glucose substituted | 24 UDP-glucose + Myristoyllipoteichoic acid (n=24), linked, unsubstituted => 24 UDP + Myristoyllipoteichoic acid (n=24), linked, glucose substituted | cytosol | 2.4.1.52 | - | -
stearoyl-lipoteichoic acid synthesis (n=24), linked, unsubstituted | 24 CDPglycerol + Diglucosyl-1,2 distearoylglycerol => 24 CMP + Stearoyllipoteichoic acid (n=24), linked, unsubstituted | cytosol | 2.7.8.12 | - | -
stearoyl-lipoteichoic acid synthesis (n=24), linked, glucose substituted | 24 UDP-glucose + Stearoyllipoteichoic acid (n=24), linked, unsubstituted => 24 UDP + Stearoyllipoteichoic acid (n=24), linked, glucose substituted | cytosol | 2.4.1.52 | - | -
isoheptadecanoyl-lipoteichoic acid synthesis (n=24), linked, unsubstituted | 24 CDPglycerol + Diglucosyl-1,2 diisoheptadecanoylglycerol => 24 CMP + Isoheptadecanoyllipoteichoic acid (n=24), linked, unsubstituted | cytosol | 2.7.8.12 | - | -
isoheptadecanoyl-lipoteichoic acid synthesis (n=24), linked, glucose substituted | 24 UDP-glucose + Isoheptadecanoyllipoteichoic acid (n=24), linked, unsubstituted => 24 UDP + Isoheptadecanoyllipoteichoic acid (n=24), linked, glucose substituted | cytosol | 2.4.1.52 | - | -
anteisoheptadecanoyl-lipoteichoic acid synthesis (n=24), linked, unsubstituted | 24 CDPglycerol + Diglucosyl-1,2 dianteisoheptadecanoylglycerol => 24 CMP + Anteisoheptadecanoyllipoteichoic acid (n=24), linked, unsubstituted | cytosol | 2.7.8.12 | - | -
anteisoheptadecanoyl-lipoteichoic acid synthesis (n=24), linked, glucose substituted | 24 UDP-glucose + Anteisoheptadecanoyllipoteichoic acid (n=24), linked, unsubstituted => 24 UDP + Anteisoheptadecanoyllipoteichoic acid (n=24), linked, glucose substituted | cytosol | 2.4.1.52 | - | -
isotetradecanoyl-lipoteichoic acid synthesis (n=24), linked, unsubstituted | 24 CDPglycerol + Diglucosyl-1,2 diisotetradecanoylglycerol => 24 CMP + Isotetradecanoyllipoteichoic acid (n=24), linked, unsubstituted | cytosol | 2.7.8.12 | - | -
isotetradecanoyl-lipoteichoic acid synthesis (n=24), linked, glucose substituted | 24 UDP-glucose + Isotetradecanoyllipoteichoic acid (n=24), linked, unsubstituted => 24 UDP + Isotetradecanoyllipoteichoic acid (n=24), linked, glucose substituted | cytosol | 2.4.1.52 | - | -
isopentadecanoyl-lipoteichoic acid synthesis (n=24), linked, unsubstituted | 24 CDPglycerol + Diglucosyl-1,2 diisopentadecanoylglycerol => 24 CMP + Isopentadecanoyllipoteichoic acid (n=24), linked, unsubstituted | cytosol | 2.7.8.12 | - | -
isopentadecanoyl-lipoteichoic acid synthesis (n=24), linked, glucose substituted | 24 UDP-glucose + Isopentadecanoyllipoteichoic acid (n=24), linked, unsubstituted => 24 UDP + Isopentadecanoyllipoteichoic acid (n=24), linked, glucose substituted | cytosol | 2.4.1.52 | - | -
anteisopentadecanoyl-lipoteichoic acid synthesis (n=24), linked, unsubstituted | 24 CDPglycerol + Diglucosyl-1,2 dianteisopentadecanoylglycerol => 24 CMP + Anteisopentadecanoyllipoteichoic acid (n=24), linked, unsubstituted | cytosol | 2.7.8.12 | - | -
anteisopentadecanoyl-lipoteichoic acid synthesis (n=24), linked, glucose substituted | 24 UDP-glucose + Anteisopentadecanoyllipoteichoic acid (n=24), linked, unsubstituted => 24 UDP + Anteisopentadecanoyllipoteichoic acid (n=24), linked, glucose substituted | cytosol | 2.4.1.52 | - | -
isohexadecanoyl-lipoteichoic acid synthesis (n=24), linked, unsubstituted | 24 CDPglycerol + Diglucosyl-1,2 diisohexadecanoylglycerol => 24 CMP + Isohexadecanoyllipoteichoic acid (n=24), linked, unsubstituted | cytosol | 2.7.8.12 | - | -
isohexadecanoyl-lipoteichoic acid synthesis (n=24), linked, glucose substituted | 24 UDP-glucose + Isohexadecanoyllipoteichoic acid (n=24), linked, unsubstituted => 24 UDP + Isohexadecanoyllipoteichoic acid (n=24), linked, glucose substituted | cytosol | 2.4.1.52 | - | -
fatty-acid--CoA ligase (Iso-C14:0) | ATP + CoA + H+ + fa1 => PPi + AMP + Iso-C14:0 CoA | cytosol | 6.2.1.3 | - | -
fatty-acid--CoA ligase (anteiso-C15:0) | ATP + CoA + H+ + fa4 => PPi + AMP + Anteiso-C15:0 CoA | cytosol | 6.2.1.3 | - | -
fatty-acid--CoA ligase (Iso-C15:0) | ATP + CoA + H+ + fa3 => PPi + AMP + Iso-C15:0 CoA | cytosol | 6.2.1.3 | - | -
fatty-acid--CoA ligase (Iso-C16:0) | ATP + CoA + H+ + fa6 => PPi + AMP + Iso-C16:0 CoA | cytosol | 6.2.1.3 | - | -
fatty-acid--CoA ligase (anteiso-C17:0) | ATP + CoA + H+ + fa12 => PPi + AMP + Anteiso-C17:0 CoA | cytosol | 6.2.1.3 | - | -
fatty-acid--CoA ligase (Iso-C17:0) | ATP + CoA + H+ + fa11 => PPi + AMP + Iso-C17:0 CoA | cytosol | 6.2.1.3 | - | -
S-Adenosyl-L-methionine:tRNA (guanine-N1-)-methyltransferase | S-Adenosyl-L-methionine + tRNA guanine => S-Adenosyl-homocysteine + H+ + tRNA containing N1-methylguanine | cytosol | 2.1.1.31 | - | -
S-Adenosyl-L-methionine:tRNA (guanine-N7-)-methyltransferase | S-Adenosyl-L-methionine + tRNA guanine => S-Adenosyl-homocysteine + tRNA containing N7-methylguanine | cytosol | 2.1.1.33 | - | -
ferrochelatase | Fe2+ + Protoporphyrin <=> Heme + 2 H+ | cytosol | - | - | -
adenine phosphoribosyltransferase | PPi + AICAR <=> PRPP + C04051 | cytosol | 2.4.2.7 | - | -
3-Hydroxybutyryl-CoA-hydratase | H2O + Crotonyl-CoA <=> 3-Hydroxybutyryl-CoA | cytosol | - | - | -
3-Hydroxybutyryl-CoA-reductase | NAD + 3-Hydroxybutyryl-CoA <=> NADH + H+ + Acetoacetyl-CoA | cytosol | - | - | -
ferredoxin-NADP reductase | NADP + H+ + ferrodoxin (reduced form 4:2) <=> NADPH + ferrodoxin (oxidized form 4:2) | cytosol | 1.18.1.2 | - | -
L-Lactate dehydrogenase (menaquinone-7) | L-Lactate + Menaquinone 7 => Pyruvate + mql7 | cytosol | 1.1.2.3 | - | -
L-Lactate dehydrogenase (methylmenaquinone-7) | L-Lactate + methylmenaquinone 7 => Pyruvate + methymenaquinol 7 | cytosol | 1.1.2.3 | - | -
Spermidine dehydrogenase | 4-Aminobutanal + 1,3-Propanediamine + FADH2 => H2O + FAD + Spermidine | cytosol | - | - | -
Peptidoglycan subunit synthesis | 2 Undecaprenyl-diphospho-N-acetylmuramoyl--N-acetylglucosamine-L-ala-D-glu-meso-2-6-diaminopimeloyl-D-ala-D-ala => 2 H+ + 2 Bactoprenyl diphosphate + two linked disacharide pentapeptide murein units (uncrosslinked, middle of chain) | cytosol | - | - | -
ATP:N-acetyl-D-hexosamine 1-phosphotransferase | ATP + N-Acetyl-D-hexosamine <=> ADP + N-Acetyl-alpha-D-hexosamine 1-phosphate | cytosol | 2.7.1.162 | - | -
[enzyme]-S-sulfanylcysteine:tRNA-uridine sulfurtransferase(ATP-hydrolysing) | ATP + tRNA uridine + C15812 <=> PPi + AMP + C15811 + tRNA containing s2U | cytosol | 2.8.1.4 | - | -
ATP:[protein]-L-tyrosine O-phosphotransferase (receptor-type) | ATP + Protein tyrosine => ADP + Protein tyrosine phosphate | cytosol | 2.7.10.1, 2.7.10.2, 2.7.12.1, 2.7.12.2 | - | -
Protein-tyrosine-phosphate phosphohydrolase | H2O + Protein tyrosine phosphate => Phosphate + H+ + Protein tyrosine | cytosol | 3.1.3.48 | - | -